Glycine biosynthesis in Ruminiclostridium sufflavum DSM 19573

Class: Amino-acid biosynthesis. Proteins placed by automatic annotation (unreviewed entries).

Sub-pathway: glycine from L-serine
Step 1 of 1: glycine hydroxymethyltransferase (EC 2.1.2.1). Genes: glyA (LY28_01894, A0A318XLL9)
  (6R)-5,10-methylene-5,6,7,8-tetrahydrofolate + glycine + H2O = (6S)-5,6,7,8-tetrahydrofolate + L-serine [RHEA:15481]
